One subsystem of AGORA2 Lachnospiraceae nov ERR1204066, a genome-scale metabolic model of Lachnospiraceae nov ERR1204066, version 2.01: 37 reactions and 22 genes.
Reactions are grouped by the subsystem they have in other AGORA2 strains.

reaction | equation | compartment | EC | gene rule | PMID
CDP-glycerol polyglycerophosphate glycerophosphotransferase | N-Acetyl-beta-D-mannosaminyl-1,4-N-acetyl-D- glucosaminyldiphosphoundecaprenol + 45 CDPglycerol <-> 45 CMP + 45 H+ + Prenol-45n teichoic acid | cytoplasm | - | (ERR1204066.contigs.RAST.CDS.2315 or ERR1204066.contigs.RAST.CDS.2316) and unknown gene | -
D-alanine-polyphosphoribitol ligase | 45 D-alanine + 45 ATP + Prenol-45n teichoic acid -> 45 AMP + 45 H2O + 45 Diphosphate + Prenol-45n teichoic acid-alanine substituted | cytoplasm | - | ERR1204066.contigs.RAST.CDS.2287 and unknown gene and ERR1204066.contigs.RAST.CDS.2288 and ERR1204066.contigs.RAST.CDS.2289 | -
Teichoic acid D-alanine substituted export | Peptidoglycan polymer (n-1 subunits) + Prenol-45n teichoic acid-alanine substituted <-> glycerol teichoic acid (n=45), linked, D-ala substituted + Undecaprenyl phosphate | cytoplasm | - | unknown gene and ERR1204066.contigs.RAST.CDS.2318 | -
UDP-N-acetylglucosamine:undecaprenylphosphate N-acetylglucosamine -1-phosphate transferase | UDP-N-acetyl-alpha-D-glucosamine(2-) + Undecaprenyl phosphate -> UMP + Undecaprenyl diphospho N-acetyl-glucosamine | cytoplasm | 2.7.8.33 | - | -
Minor teichoic acid synthesis (n=30) | H2O + 30 UDP-N-acetyl-D-galactosamine(2-) + 30 UDPglucose <-> minor teichoic acid (acetylgalactosamine glucose phosphate, n=30) + 30 UDP + 30 UMP | cytoplasm | - | - | -
phospho-N-acetylmuramoyl-pentapeptide-transferase (gamma-glutamate) | UDP-N-acetylmuramoyl-L-alanyl-gamma-D-glutamyl-L-lysyl-D-alanyl-D-alanine + Undecaprenyl phosphate -> Undecaprenyl-diphospho-N-acetylmuramoyl-L-alanyl-gamma-D-glutamyl-L-lysyl-D-alanyl-D-alanine + UMP | cytoplasm | 2.7.8.13 | ERR1204066.contigs.RAST.CDS.905 | -
UDP-N-acetylglucosamine-N-acetylmuramyl-(pentapeptide)pyrophosphoryl-undecaprenol N-acetylglucosamine transferase | Undecaprenyl-diphospho-N-acetylmuramoyl-L-alanyl-gamma-D-glutamyl-L-lysyl-D-alanyl-D-alanine + UDP-N-acetyl-alpha-D-glucosamine(2-) -> H+ + Undecaprenyl-diphospho-N-acetylmuramoyl-(N-acetylglucosamine)-L-alanyl-gamma-D-glutamyl-L-lysyl-D-alanyl-D-alanine + UDP | cytoplasm | 2.4.1.227 | ERR1204066.contigs.RAST.CDS.2308 | -
glutamine synthetase (uaaGgla) | ATP + Ammonium + Undecaprenyl-diphospho-N-acetylmuramoyl-(N-acetylglucosamine)-L-alanyl-gamma-D-glutamyl-L-lysyl-D-alanyl-D-alanine -> ADP + H+ + phosphate + Undecaprenyl-diphospho-N-acetylmuramoyl-(N-acetylglucosamine)-L-alanyl-D-isoglutaminyl-L-lysyl-D-alanyl-D-alanine | cytoplasm | 6.3.1.2 | ERR1204066.contigs.RAST.CDS.1532 | -
phospho-N-acetylmuramoyl-pentapeptide-transferase (meso-2,6-diaminopimelate) | Undecaprenyl phosphate + UDP-N-acetylmuramoyl-L-alanyl-D-glutamyl-meso-2,6-diaminopimeloyl-D-alanyl-D-alanine -> Undecaprenyl-diphospho-N-acetylmuramoyl-L-alanyl-D-glutamyl-meso-2,6-diaminopimeloyl-D-alanyl-D-alanine + UMP | cytoplasm | 2.7.8.13 | ERR1204066.contigs.RAST.CDS.905 | -
UDP-N-acetylglucosamine-N-acetylmuramyl-(pentapeptide)pyrophosphoryl-undecaprenol N-acetylglucosamine transferase | UDP-N-acetyl-alpha-D-glucosamine(2-) + Undecaprenyl-diphospho-N-acetylmuramoyl-L-alanyl-D-glutamyl-meso-2,6-diaminopimeloyl-D-alanyl-D-alanine -> H+ + Undecaprenyl-diphospho-N-acetylmuramoyl-(N-acetylglucosamine)-L-ala-D-glu-meso-2,6-diaminopimeloyl-D-ala-D-ala + UDP | cytoplasm | 2.4.1.227 | ERR1204066.contigs.RAST.CDS.2308 | -
glutamine synthetase (uaagmda) | ATP + Ammonium + Undecaprenyl-diphospho-N-acetylmuramoyl-(N-acetylglucosamine)-L-ala-D-glu-meso-2,6-diaminopimeloyl-D-ala-D-ala -> ADP + H+ + phosphate + Undecaprenyl-diphospho-N-acetylmuramoyl-(N-acetylglucosamine)-L-alanyl-D-glutaminyl-meso-2,6-diaminopimeloyl-D-alanyl-D-alanine | cytoplasm | 6.3.1.2 | ERR1204066.contigs.RAST.CDS.1532 | -
Peptidoglycan subunit synthesis | Peptidoglycan polymer (n-1 subunits) + H+ + Undecaprenyl-diphospho-N-acetylmuramoyl-(N-acetylglucosamine)-L-ala-D-glu-meso-2,6-diaminopimeloyl-D-ala-D-ala -> Peptidoglycan polymer (n subunits) + CO2 + Undecaprenyl diphosphate | cytoplasm | - | ERR1204066.contigs.RAST.CDS.2547 | -
undecaprenyl-diphosphatase | H2O + Undecaprenyl diphosphate -> H+ + phosphate + Undecaprenyl phosphate | cytoplasm | 3.6.1.27 | ERR1204066.contigs.RAST.CDS.927 or ERR1204066.contigs.RAST.CDS.1121 | -
Teichoic acid glucose substituted export | Peptidoglycan polymer (n-1 subunits) + Prenol-45n teichoic acid-glucose substituted <-> glycerol teichoic acid (n=45), linked, glucose substituted + Undecaprenyl phosphate | cytoplasm | - | unknown gene and ERR1204066.contigs.RAST.CDS.2318 | -
Teichoic acid unsubstituted export | Peptidoglycan polymer (n-1 subunits) + Prenol-45n teichoic acid <-> glycerol teichoic acid (n=45), linked, unsubstituted + Undecaprenyl phosphate | cytoplasm | - | ERR1204066.contigs.RAST.CDS.2318 and unknown gene | -
Polyglycerol-phosphate alpha-glucosyltransferase | Prenol-45n teichoic acid + 45 UDPglucose <-> 45 H+ + Prenol-45n teichoic acid-glucose substituted + 45 UDP | cytoplasm | - | - | -
glucosamine-1-phosphate N-acetyltransferase | Acetyl-CoA + D-Glucosamine 1-phosphate -> N-Acetyl-D-glucosamine 1-phosphate + CoA + H+ | cytoplasm | 2.3.1.157 | unknown gene and ERR1204066.contigs.RAST.CDS.1843 | -
glutamine synthetase (uaaAgld) | ATP + Ammonium + Undecaprenyl-diphospho-N-acetylmuramoyl-(N-acetylglucosamine)-L-alanyl-D-glutamyl-L-lysyl-D-alanyl-D-alanine -> ADP + H+ + phosphate + Undecaprenyl-diphospho-N-acetylmuramoyl-(N-acetylglucosamine)-L-alanyl-D-glutaminyl-L-lysyl-D-alanyl-D-alanine | cytoplasm | 6.3.1.2 | ERR1204066.contigs.RAST.CDS.1532 | -
Hexadecanoyl(palmitoyl)-glycerol-3-phosphate O-acyltransferase | Glycerol 3-phosphate + fa6coa,Iso-C16:0 CoA Isohexadecanoyl-CoA <-> 1-hexadecanoyl-sn-glycerol 3-phosphate + CoA | cytoplasm | - | ERR1204066.contigs.RAST.CDS.1957 and ERR1204066.contigs.RAST.CDS.1932 | -
phosphoglucosamine mutase | D-Glucosamine 1-phosphate <-> D-Glucosamine 6-phosphate | cytoplasm | 5.4.2.10 | ERR1204066.contigs.RAST.CDS.180 or ERR1204066.contigs.RAST.CDS.1044 | -
Stearoyl-glycerol-3-phosphate O-acyltransferase | Glycerol 3-phosphate + Stearoyl-CoA (n-C18:0CoA) -> 1-octadecanoyl-sn-glycerol 3-phosphate + CoA | cytoplasm | - | ERR1204066.contigs.RAST.CDS.1932 and ERR1204066.contigs.RAST.CDS.1957 | -
Tetradecanoyl-CoA(myristoyl)-glycerol-3-phosphate O-acyltransferase | Glycerol 3-phosphate + Tetradecanoyl-CoA (n-C14:0CoA) <-> 1-tetradecanoyl-sn-glycerol 3-phosphate + CoA | cytoplasm | - | ERR1204066.contigs.RAST.CDS.1957 and ERR1204066.contigs.RAST.CDS.1932 | -
myristoyl-lipoteichoic acid synthesis (n=24), linked, unsubstituted | 24 CDPglycerol + Diglucosyl-1,2 dimyristoylglycerol <-> 24 CMP + 24 H+ + Myristoyllipoteichoic acid (n=24), linked, unsubstituted | cytoplasm | 2.7.8.12 | ERR1204066.contigs.RAST.CDS.2316 or ERR1204066.contigs.RAST.CDS.2315 | -
palmitoyl-lipoteichoic acid synthesis (n=24), linked, unsubstituted | 24 CDPglycerol + Diglucosyl-1,2 dipalmitoylglycerol <-> 24 CMP + 24 H+ + Palmitoyllipoteichoic acid (n=24), linked, unsubstituted | cytoplasm | 2.7.8.12 | ERR1204066.contigs.RAST.CDS.2315 or ERR1204066.contigs.RAST.CDS.2316 | -
stearoyl-lipoteichoic acid synthesis (n=24), linked, unsubstituted | 24 CDPglycerol + Diglucosyl-1,2 distearoylglycerol <-> 24 CMP + 24 H+ + Stearoyllipoteichoic acid (n=24), linked, unsubstituted | cytoplasm | 2.7.8.12 | ERR1204066.contigs.RAST.CDS.2316 or ERR1204066.contigs.RAST.CDS.2315 | -
anteisopentadecanoyl-lipoteichoic acid synthesis (n=24), linked, unsubstituted | 24 CDPglycerol + Diglucosyl-1,2 dianteisopentadecanoylglycerol <-> Anteisopentadecanoyllipoteichoic acid (n=24), linked, unsubstituted + 24 CMP + 24 H+ | cytoplasm | 2.7.8.12 | ERR1204066.contigs.RAST.CDS.2316 or ERR1204066.contigs.RAST.CDS.2315 | -
anteisoheptadecanoyl-lipoteichoic acid synthesis (n=24), linked, unsubstituted | 24 CDPglycerol + Diglucosyl-1,2 dianteisoheptadecanoylglycerol <-> Anteisoheptadecanoyllipoteichoic acid (n=24), linked, unsubstituted + 24 CMP + 24 H+ | cytoplasm | 2.7.8.12 | ERR1204066.contigs.RAST.CDS.2316 or ERR1204066.contigs.RAST.CDS.2315 | -
isotetradecanoyl-lipoteichoic acid synthesis (n=24), linked, unsubstituted | 24 CDPglycerol + Diglucosyl-1,2 diisotetradecanoylglycerol <-> 24 CMP + 24 H+ + Isotetradecanoyllipoteichoic acid (n=24), linked, unsubstituted | cytoplasm | 2.7.8.12 | ERR1204066.contigs.RAST.CDS.2315 or ERR1204066.contigs.RAST.CDS.2316 | -
isopentadecanoyl-lipoteichoic acid synthesis (n=24), linked, unsubstituted | 24 CDPglycerol + Diglucosyl-1,2 diisopentadecanoylglycerol <-> 24 CMP + 24 H+ + Isopentadecanoyllipoteichoic acid (n=24), linked, unsubstituted | cytoplasm | 2.7.8.12 | ERR1204066.contigs.RAST.CDS.2316 or ERR1204066.contigs.RAST.CDS.2315 | -
isohexadecanoyl-lipoteichoic acid synthesis (n=24), linked, unsubstituted | 24 CDPglycerol + Diglucosyl-1,2 diisohexadecanoylglycerol <-> 24 CMP + 24 H+ + Isohexadecanoyllipoteichoic acid (n=24), linked, unsubstituted | cytoplasm | 2.7.8.12 | ERR1204066.contigs.RAST.CDS.2315 or ERR1204066.contigs.RAST.CDS.2316 | -
isoheptadecanoyl-lipoteichoic acid synthesis (n=24), linked, unsubstituted | 24 CDPglycerol + Diglucosyl-1,2 diisoheptadecanoylglycerol <-> 24 CMP + 24 H+ + Isoheptadecanoyllipoteichoic acid (n=24), linked, unsubstituted | cytoplasm | 2.7.8.12 | ERR1204066.contigs.RAST.CDS.2315 or ERR1204066.contigs.RAST.CDS.2316 | -
UDP-N-acetylenolpyruvoylglucosamine reductase | H+ + NADPH + UDP-N-acetyl-3-O-(1-carboxyvinyl)-D-glucosamine -> NADP+ + UDP-N-acetylmuramate | cytoplasm | 1.1.1.158 | ERR1204066.contigs.RAST.CDS.1003 | -
UDP-N-acetylmuramoyl-L-alanine synthetase | L-alanine + ATP + UDP-N-acetylmuramate -> ADP + H+ + phosphate + UDP-N-acetylmuramoyl-L-alanine | cytoplasm | 6.3.2.8 | ERR1204066.contigs.RAST.CDS.1708 | -
UDP-N-acetylmuramoyl-L-alanyl-D-glutamate synthetase | ATP + D-Glutamate + UDP-N-acetylmuramoyl-L-alanine -> ADP + H+ + phosphate + UDP-N-acetylmuramoyl-L-alanyl-D-glutamate | cytoplasm | 6.3.2.9 | ERR1204066.contigs.RAST.CDS.904 | -
UDP-N-acetylmuramoyl-L-alanyl-D-glutamyl-meso-2,6-diaminopimelate synthetase | meso-2,6-Diaminoheptanedioate + ATP + UDP-N-acetylmuramoyl-L-alanyl-D-glutamate -> ADP + H+ + phosphate + UDP-N-acetylmuramoyl-L-alanyl-D-gamma-glutamyl-meso-2,6-diaminopimelate | cytoplasm | 6.3.2.13 | ERR1204066.contigs.RAST.CDS.1980 | -
UDP-N-acetylmuramoyl-L-alanyl-D-glutamyl-meso-2,6-diaminopimeloyl-D-alanyl-D-alanine synthetase | D-Alanyl-D-alanine + ATP + UDP-N-acetylmuramoyl-L-alanyl-D-gamma-glutamyl-meso-2,6-diaminopimelate -> ADP + H+ + phosphate + UDP-N-acetylmuramoyl-L-alanyl-D-glutamyl-meso-2,6-diaminopimeloyl-D-alanyl-D-alanine | cytoplasm | 6.3.2.15 | - | -
Undecaprenyl diphosphate synthase | Farnesyl diphosphate + 8 Isopentenyl diphosphate -> 8 Diphosphate + Undecaprenyl diphosphate | cytoplasm | 2.5.1.31 | ERR1204066.contigs.RAST.CDS.249 | -

Subsystem: Cell wall biosynthesis